Organism: Mycolicibacterium chubuense. Proteins placed by automatic annotation (unreviewed entries).

Other members. Genes: pgsA_1 (MCHUDSM44219_01414, A0A0J6WIN3), pgsA2 (MCHUDSM44219_01527, A0A0J6WMT9)

Pathway: phospholipid metabolism (lipid metabolism) in Mycolicibacterium chubuense.
